Organism: Fusarium venenatum. Proteins placed by automatic annotation (unreviewed entries).

Sub-pathway: sirohydrochlorin from precorrin-2
Step 1 of 1: precorrin-2 dehydrogenase (EC 1.3.1.76). Genes: A0A2L2T0K3
  precorrin-2 + NAD(+) = sirohydrochlorin + NADH + 2 H(+) [RHEA:15613]

Pathway: siroheme biosynthesis (porphyrin-containing compound metabolism) in Fusarium venenatum.
